Cyanoamino acid metabolism - Paracoccus zhejiangensis
KEGG pathway pzh00460
Organism: Paracoccus zhejiangensis (Prokaryotes > Bacteria > Alphaproteobacteria > Paracoccus)
Derived from the reference map by orthology, which does not show that the pathway is active here.
Class: Metabolism > Metabolism of other amino acids

[Reactions]
3-Cyano-L-alanine => gamma-Glutamyl-beta-cyanoalanine. 3-Cyano-L-alanine + L-Glutamate <=> gamma-Glutamyl-beta-cyanoalanine + H2O (R03970, EC 2.3.2.2). Catalysed by gamma-glutamyltranspeptidase / glutathione hydrolase: CX676_12035, CX676_20365.
3-Aminopropiononitrile => gamma-Glutamyl-beta-aminopropiononitrile. 3-Aminopropiononitrile + L-Glutamate <=> gamma-Glutamyl-beta-aminopropiononitrile + H2O (R03971, EC 2.3.2.2). Catalysed by gamma-glutamyltranspeptidase / glutathione hydrolase: CX676_12035, CX676_20365.
Dhurrin => (S)-4-Hydroxymandelonitrile. Dhurrin + H2O <=> (S)-4-Hydroxymandelonitrile + beta-D-Glucose (R10035, EC 3.2.1.21). Catalysed by beta-glucosidase: CX676_05480.
Glycine <=> L-Serine. 5,10-Methylenetetrahydrofolate + Glycine + H2O <=> Tetrahydrofolate + L-Serine (R00945, EC 2.1.2.1). Catalysed by glycine hydroxymethyltransferase: glyA (CX676_01095), CX676_03890, glyA (CX676_04810).
Prunasin => Mandelonitrile. Prunasin + H2O <=> Mandelonitrile + D-Glucose (R02558, EC 3.2.1.21). Catalysed by beta-glucosidase: CX676_05480.
Amygdalin => Prunasin. Prunasin + D-Glucose <=> Amygdalin + H2O (R02985, EC 3.2.1.21). Catalysed by beta-glucosidase: CX676_05480.
Lotaustralin => (2R)-2-Hydroxy-2-methylbutanenitrile. Lotaustralin + H2O <=> (2R)-2-Hydroxy-2-methylbutanenitrile + beta-D-Glucose (R10039, EC 3.2.1.21). Catalysed by beta-glucosidase: CX676_05480.
Linamarin => Acetone cyanohydrin. Linamarin + H2O <=> Acetone cyanohydrin + beta-D-Glucose (R10040, EC 3.2.1.21). Catalysed by beta-glucosidase: CX676_05480.
